Protein translocation > chloroplast > inner envelope TIC translocation system > redox regulon complex
Triticum aestivum, MapMan bin assignment (PLAZA 5.0)

Identifier: 23.1.3.5
Parent bin: Protein translocation > chloroplast > inner envelope TIC translocation system
Child terms with annotated genes: Protein translocation > chloroplast > inner envelope TIC translocation system > redox regulon complex > component Tic32 (5); Protein translocation > chloroplast > inner envelope TIC translocation system > redox regulon complex > component Tic55 (3); Protein translocation > chloroplast > inner envelope TIC translocation system > redox regulon complex > component Tic62 (3)

Protein translocation > chloroplast > inner envelope TIC translocation system > redox regulon complex > component Tic32 (5):
LOC123087429, LOC123090476, LOC123090483, LOC123095563, LOC123095568

Protein translocation > chloroplast > inner envelope TIC translocation system > redox regulon complex > component Tic55 (3):
LOC123128736 LOC123139021 LOC123145871

Protein translocation > chloroplast > inner envelope TIC translocation system > redox regulon complex > component Tic62 (3):
LOC123104206, LOC123112454, LOC123121963
